Tbr1
Organism: Rattus norvegicus (translated from human by orthology)
Identifier: D4A6N8

Regulation collected from pathway and interaction resources:
Csnk1g1 activates Tbr1 [CA1, Cui2007, Wang; PMID 10749215]